Glutathione metabolism in Sediminibacterium ginsengisoli

Class: Sulfur metabolism. Proteins placed by automatic annotation (unreviewed entries).

Member: glutathione gamma-glutamate hydrolase (EC 3.4.19.13); gamma-glutamyltransferase (EC 2.3.2.2). Genes: SAMN04488132_10962 (A0A1T4QRT3)
  glutathione + H2O = L-cysteinylglycine + L-glutamate [RHEA:28807]
  an N-terminal (5-L-glutamyl)-[peptide] + an alpha-amino acid = 5-L-glutamyl amino acid + an N-terminal L-alpha-aminoacyl-[peptide] [RHEA:23904]
  an S-substituted glutathione + H2O = an S-substituted L-cysteinylglycine + L-glutamate [RHEA:59468]
